One subsystem of phaeogem Laminaria digitata MALE, a genome-scale metabolic model of Laminaria digitata: 6 reactions and 31 genes.

- 2 H2O + 3,8-divinyl protochlorophyllide a + 2 a reduced ferredoxin [iron-sulfur] cluster + 2 ATP => chlorophyllide a2 + 2 an oxidized ferredoxin [iron-sulfur] cluster + 2 ADP + 2 phosphate in the cytosol. RXN-17485, encoded by L_digitata_M_contig123538_1_1 and L_digitata_M_contig85776_1_1 and L_digitata_M_contig148988_1_1.
- uroporphyrinogen-III + 4 H+ => coproporphyrinogen III + 4 CO2 in the cytosol. Uroporphyrinogen-III carboxy-lyase, encoded by (L_digitata_M_contig69044_1_1) or (L_digitata_M_contig139043_1_1) or (L_digitata_M_contig64989_1_1 and L_digitata_M_contig143163_1_1 and L_digitata_M_contig52475_3_1 and L_digitata_M_contig56387_1_1 and L_digitata_M_contig139043_1_1) or (L_digitata_M_contig139043_1_1 and L_digitata_M_contig52475_3_1 and L_digitata_M_contig56387_1_1) or (L_digitata_M_contig64989_1_1 and L_digitata_M_contig143163_1_1) or (L_digitata_M_contig2214_1_1 and L_digitata_M_contig24301_2_1) or (L_digitata_M_contig28990_2_1).
- 2 S-adenosyl-L-methionine + coproporphyrinogen III => protoporphyrinogen IX + 2 CO2 + 2 L-methionine + 2 5'-deoxyadenosine in the cytosol. coproporphyrinogen-III:S-adenosyl-L-methionine, encoded by (L_digitata_M_contig63689_1_1) or (L_digitata_M_contig120587_1_1).
- 3 a menaquinone + protoporphyrinogen IX => 3 a menaquinol + protoporphyrin IX in the cytosol. HemG, encoded by L_digitata_M_contig154579_2_1.
- ATP + protoporphyrin IX + Mg2+ + H2O => 3 H+ + Mg-protoporphyrin + phosphate + ADP in the cytosol. Mg-protoporphyrin IX magnesium-lyase, encoded by (L_digitata_M_contig45648_1_1) or (L_digitata_M_contig23146_1_1) or (L_digitata_M_contig99949_1_1 and L_digitata_M_contig23146_1_1 and L_digitata_M_contig23146_3_1 and L_digitata_M_contig23146_2_1 and L_digitata_M_contig6173_2_1) or (L_digitata_M_contig14940_1_1) or (L_digitata_M_contig16894_2_1) or (L_digitata_M_contig6173_2_1) or (L_digitata_M_contig82704_1_1) or (L_digitata_M_contig6173_2_1 and L_digitata_M_contig99949_1_1 and L_digitata_M_contig23146_2_1) or (L_digitata_M_contig61374_1_1) or (L_digitata_M_contig82704_1_1 and L_digitata_M_contig63001_1_1 and L_digitata_M_contig45648_1_1 and L_digitata_M_contig16894_2_1 and L_digitata_M_contig61374_1_1 and L_digitata_M_contig11566_1_1) or (L_digitata_M_contig23146_2_1) or (L_digitata_M_contig23146_3_1) or (L_digitata_M_contig11566_1_1) or (L_digitata_M_contig61374_1_1 and L_digitata_M_contig16894_2_1 and L_digitata_M_contig63001_1_1) or (L_digitata_M_contig61374_1_1 and L_digitata_M_contig63001_1_1) or (L_digitata_M_contig23146_1_1 and L_digitata_M_contig23146_3_1) or (L_digitata_M_contig99949_1_1 and L_digitata_M_contig23146_2_1) or (L_digitata_M_contig2186_1_1).
- S-adenosyl-L-methionine + Mg-protoporphyrin => S-adenosyl-L-homocysteine + magnesium-protoporphyrin IX 13-monomethyl ester in the cytosol. S-adenosyl-L-methionine:magnesium-protoporphyrin-IX, encoded by (L_digitata_M_contig24864_1_1 and L_digitata_M_contig132227_1_1) or (L_digitata_M_contig132227_1_1) or (L_digitata_M_contig24864_1_1) or (L_digitata_M_contig69057_2_1).

Genes: L_digitata_M_contig63689_1_1, L_digitata_M_contig120587_1_1, L_digitata_M_contig123538_1_1, L_digitata_M_contig85776_1_1, L_digitata_M_contig148988_1_1, L_digitata_M_contig24864_1_1, L_digitata_M_contig132227_1_1, L_digitata_M_contig69057_2_1, L_digitata_M_contig154579_2_1, L_digitata_M_contig45648_1_1, L_digitata_M_contig23146_1_1, L_digitata_M_contig99949_1_1, L_digitata_M_contig23146_3_1, L_digitata_M_contig23146_2_1, L_digitata_M_contig6173_2_1, L_digitata_M_contig14940_1_1, L_digitata_M_contig16894_2_1, L_digitata_M_contig82704_1_1, L_digitata_M_contig61374_1_1, L_digitata_M_contig63001_1_1, L_digitata_M_contig11566_1_1, L_digitata_M_contig2186_1_1, L_digitata_M_contig69044_1_1, L_digitata_M_contig139043_1_1, L_digitata_M_contig64989_1_1, L_digitata_M_contig143163_1_1, L_digitata_M_contig52475_3_1, L_digitata_M_contig56387_1_1, L_digitata_M_contig2214_1_1, L_digitata_M_contig24301_2_1, L_digitata_M_contig28990_2_1

Subsystem: 3,8-divinyl-chlorophyllide a biosynthesis II (anaerobic)